FMN biosynthesis in Oceanisphaera profunda

Class: Cofactor biosynthesis. Proteins placed by automatic annotation (unreviewed entries).

Sub-pathway: FMN from riboflavin (ATP route)
Step 1 of 1: riboflavin kinase (EC 2.7.1.26); FAD synthase (EC 2.7.7.2). Genes: CBP31_10320 (A0A1Y0D603)
  riboflavin + ATP = FMN + ADP + H(+) [RHEA:14357]
  FMN + ATP + H(+) = FAD + diphosphate [RHEA:17237]
